# Secondary metabolism > phenolics > flavonoid biosynthesis > anthocyanidins > dihydroflavonol 4-reductase

Organism: Dioscorea dumetorum
Source: MapMan bin assignment (PLAZA 5.0)

Genes assigned to this bin (6):
- DDU027G0105
- DDU755G0005
- DDU754G0005
- DDU754G0002
- DDU755G0009
- DDU027G0125

Identifier: 9.2.2.10.1
Parent bin: Secondary metabolism > phenolics > flavonoid biosynthesis > anthocyanidins
